# O-Antigen repeat unit biosynthesis - Mariniblastus fucicola
KEGG pathway mff00542
Organism: Mariniblastus fucicola (Prokaryotes > Bacteria > Planctomycetota > Mariniblastus)
The steps and any description are KEGG's general ones. This genome's genes are matched to them by orthology.
Class: Metabolism > Glycan biosynthesis and metabolism

O-antigen is a repetitive glycan polymer synthesized as the most variable part in the lipopolysaccharide (LPS) biosynthesis (map00541). Structural diversity of O-antigen repeat units results from genetic diversity as summarized here for completely sequenced Escherichia coli genomes, many of which are for pathogenic strains.

Genes
* tagO (MFFC18_36910): putative undecaprenyl-phosphate N-acetylglucosaminyl 1-phosphate transferase [K02851; EC 2.7.8.33, 2.7.8.35]
